A KEGG organism pathway
Organism: Tenacibaculum vairaonense (Prokaryotes > Bacteria > Bacteroidota > Tenacibaculum)
Projected from a reference pathway through KEGG orthologs, so not all of it need apply to this organism.
Only part of this genome's gene assignments is listed here.

Reactions
  Acetyl-CoA <=> Acetoacetyl-CoA. 2 Acetyl-CoA <=> CoA + Acetoacetyl-CoA (R00238, EC 2.3.1.9). Catalysed by acetyl-CoA C-acetyltransferase: phaA (T19A02B_3959).
  Isopentenyl diphosphate <=> Dimethylallyl diphosphate (R01123, EC 5.3.3.2). Catalysed by isopentenyl-diphosphate Delta-isomerase: idi (T19A02B_1852).
  trans,trans-Farnesyl diphosphate => di-trans,poly-cis-Undecaprenyl diphosphate. trans,trans-Farnesyl diphosphate + 8 Isopentenyl diphosphate <=> di-trans,poly-cis-Undecaprenyl diphosphate + 8 Diphosphate (R06447, EC 2.5.1.31). Catalysed by undecaprenyl diphosphate synthase: ispU (T19A02B_3840).

The pathway described above: Terpenoid backbone biosynthesis - Tenacibaculum vairaonense
KEGG pathway tvai00900
Class: Metabolism > Metabolism of terpenoids and polyketides
